One subsystem of KBase model GCF_001420995.1, a genome-scale metabolic model of Pseudonocardia sp. EC080619-01: 10 reactions.
The model file names no subsystems; reactions are grouped by the subsystem or pathway that their identifiers have in BiGG, VMH, KEGG or MetaCyc, so a group may be only a fragment of its pathway.

1. LPS heptose kinase I (LPS core synthesis)
   ATP + heptosyl-heptosyl-kdo2-lipidA → ADP + 4 H+ + phospho-heptosyl-heptosyl-kdo2-lipidA  (cytosol)

2. heptosyltransferase III (LPS core synthesis)
   ADP-L-glycero-D-manno-heptose + phospho-heptosyl-heptosyl-kdo2-lipidA → ADP + heptosyl-phospho-heptosyl-heptosyl-kdo2-lipidA  (cytosol)

3. LPS heptose kinase II (LPS core synthesis)
   ATP + heptosyl-phospho-heptosyl-heptosyl-kdo2-lipidA → ADP + H+ + phospho-heptosyl-phospho-heptosyl-heptosyl-kdo2-lipidA  (cytosol)

4. 3-deoxy-D-manno-octulosonic acid transferase III (LPS core biosynthesis)
   CMP-KDO + phospho-heptosyl-phospho-heptosyl-heptosyl-kdo2-lipidA → CMP + H+ + kdo-phospho-heptosyl-phospho-heptosyl-heptosyl-kdo2-lipidA  (cytosol)

5. rhamnosyltransferase I (LPS core biosynthesis)
   4 H+ + dTDP-rhamnose + kdo-phospho-heptosyl-phospho-heptosyl-heptosyl-kdo2-lipidA → dTDP + inner core oligosaccharide lipid A  (cytosol)

6. glucosyltransferase I (LPS core synthesis)
   UDP-glucose + inner core oligosaccharide lipid A → UDP + 4 H+ + glucosyl-inner core oligosaccharide lipid A  (cytosol)

7. galactosyltransferase I (LPS core synthesis)
   UDP-glucose + glucosyl-inner core oligosaccharide lipid A → UDP + galactosyl-glucosyl-inner core oligosaccharide lipid A  (cytosol)

8. glucosyltransferase II (LPS core synthesis)
   UDP-glucose + galactosyl-glucosyl-inner core oligosaccharide lipid A → UDP + glucosyl-galactosyl-glucosyl-inner core oligosaccharide lipid A  (cytosol)

9. glucosyltransferase III (LPS core synthesis)
   UDP-glucose + glucosyl-galactosyl-glucosyl-inner core oligosaccharide lipid A → UDP + glucosyl-glucosyl-galactosyl-glucosyl-inner core oligosaccharide lipid A  (cytosol)

10. heptosyltransferase IV (LPS core synthesis)
   ADP-L-glycero-D-manno-heptose + glucosyl-glucosyl-galactosyl-glucosyl-inner core oligosaccharide lipid A → ADP + core oligosaccharide lipid A  (cytosol)

Subsystem: Lipopolysaccharide Biosynthesis / Recycling